Agmatine biosynthesis in Azomonas agilis

Class: Amine and polyamine biosynthesis. Proteins placed by automatic annotation (unreviewed entries).

Sub-pathway: agmatine from L-arginine
Step 1 of 1: arginine decarboxylase (EC 4.1.1.19). Genes: speA (LX59_02375, A0A562I061)
  L-arginine + H(+) = agmatine + CO2 [RHEA:17641]
